A KEGG organism pathway
Organism: Brucella vulpis (Prokaryotes > Bacteria > Alphaproteobacteria > Brucella)
Projected from a reference pathway through KEGG orthologs, so not all of it need apply to this organism.

Reaction sequence 1
1) Phosphoenolpyruvate + D-Erythrose 4-phosphate => 2-Dehydro-3-deoxy-D-arabino-heptonate 7-phosphate. Phosphoenolpyruvate + D-Erythrose 4-phosphate + H2O <=> 2-Dehydro-3-deoxy-D-arabino-heptonate 7-phosphate + Orthophosphate (R01826, EC 2.5.1.54). Catalysed by 3-deoxy-7-phosphoheptulonate synthase: dhs (BF3285c1_1823).
2) 2-Dehydro-3-deoxy-D-arabino-heptonate 7-phosphate => 3-Dehydroquinate. 2-Dehydro-3-deoxy-D-arabino-heptonate 7-phosphate <=> 3-Dehydroquinate + Orthophosphate (R03083, EC 4.2.3.4). Catalysed by 3-dehydroquinate synthase: aroB (BF3285c1_0716).
3) 3-Dehydroquinate <=> 3-Dehydroshikimate. 3-Dehydroquinate <=> 3-Dehydroshikimate + H2O (R03084, EC 4.2.1.10). Catalysed by 3-dehydroquinate dehydratase II: aroQ (BF3285c1_1699).
4) 3-Dehydroshikimate <=> Shikimate. Shikimate + NADP+ <=> 3-Dehydroshikimate + NADPH + H+ (R02413, EC 1.1.1.25). Catalysed by shikimate dehydrogenase: BF3285c1_0759.
5) Shikimate => Shikimate 3-phosphate. ATP + Shikimate <=> ADP + Shikimate 3-phosphate (R02412, EC 2.7.1.71). Catalysed by shikimate kinase: aroK (BF3285c1_0717).
6) Shikimate 3-phosphate <=> 5-O-(1-Carboxyvinyl)-3-phosphoshikimate. Phosphoenolpyruvate + Shikimate 3-phosphate <=> Orthophosphate + 5-O-(1-Carboxyvinyl)-3-phosphoshikimate (R03460, EC 2.5.1.19). Catalysed by 3-phosphoshikimate 1-carboxyvinyltransferase: aroA (BF3285c1_0900).
7) 5-O-(1-Carboxyvinyl)-3-phosphoshikimate => Chorismate. 5-O-(1-Carboxyvinyl)-3-phosphoshikimate <=> Chorismate + Orthophosphate (R01714, EC 4.2.3.5). Catalysed by chorismate synthase: aroC (BF3285c1_1319).

Reaction sequence 2
1) Chorismate => Anthranilate. Chorismate + Ammonia <=> Anthranilate + Pyruvate + H2O (R00985, EC 4.1.3.27). Catalysed by anthranilate synthase: BF3285c1_0306. Alternatively: Chorismate + L-Glutamine <=> Anthranilate + Pyruvate + L-Glutamate (R00986, EC 4.1.3.27). Catalysed by anthranilate synthase: BF3285c1_0306.
2) Anthranilate <=> N-(5-Phospho-D-ribosyl)anthranilate. N-(5-Phospho-D-ribosyl)anthranilate + Diphosphate <=> Anthranilate + 5-Phospho-alpha-D-ribose 1-diphosphate (R01073, EC 2.4.2.18). Catalysed by anthranilate phosphoribosyltransferase: trpD (BF3285c1_1953).
3) N-(5-Phospho-D-ribosyl)anthranilate <=> 1-(2-Carboxyphenylamino)-1-deoxy-D-ribulose 5-phosphate (R03509, EC 5.3.1.24). Catalysed by phosphoribosylanthranilate isomerase: trpF (BF3285c1_0799).
4) 1-(2-Carboxyphenylamino)-1-deoxy-D-ribulose 5-phosphate <=> Indoleglycerol phosphate. 1-(2-Carboxyphenylamino)-1-deoxy-D-ribulose 5-phosphate <=> Indoleglycerol phosphate + CO2 + H2O (R03508, EC 4.1.1.48). Catalysed by indole-3-glycerol phosphate synthase: trpC (BF3285c1_1954).
5) Indoleglycerol phosphate <=> L-Tryptophan. L-Serine + Indoleglycerol phosphate <=> L-Tryptophan + D-Glyceraldehyde 3-phosphate + H2O (R02722, EC 4.2.1.20). Catalysed by tryptophan synthase alpha chain: trpA (BF3285c1_0796); tryptophan synthase beta chain: trpB (BF3285c1_0798).

Reaction sequence 3
1) Chorismate <=> Prephenate (R01715, EC 5.4.99.5). Catalysed by chorismate mutase: BF3285c1_1045.
2) Prephenate => Phenylpyruvate. Prephenate <=> Phenylpyruvate + H2O + CO2 (R01373, EC 4.2.1.51). Catalysed by prephenate dehydratase: pheA (BF3285c1_0913).
3) Phenylpyruvate <=> L-Phenylalanine. L-Phenylalanine + 2-Oxoglutarate <=> Phenylpyruvate + L-Glutamate (R00694, EC 2.6.1.1, 2.6.1.9). Catalysed by aspartate aminotransferase: BF3285c1_0096; histidinol-phosphate aminotransferase: BF3285c1_1434, BF3285c1_0676.

Further reactions
Prephenate <=> 3-(4-Hydroxyphenyl)pyruvate. Prephenate + NAD+ <=> 3-(4-Hydroxyphenyl)pyruvate + CO2 + NADH + H+ (R01728, EC 1.3.1.12). Catalysed by cyclohexadieny/prephenate dehydrogenase: tyrC (BF3285c1_0677).
3-(4-Hydroxyphenyl)pyruvate <=> L-Tyrosine. L-Tyrosine + 2-Oxoglutarate <=> 3-(4-Hydroxyphenyl)pyruvate + L-Glutamate (R00734, EC 2.6.1.1, 2.6.1.9). Catalysed by aspartate aminotransferase: BF3285c1_0096; histidinol-phosphate aminotransferase: BF3285c1_1434, BF3285c1_0676.
L-Arogenate => L-Tyrosine. L-Arogenate + NAD+ <=> L-Tyrosine + CO2 + NADH + H+ (R00732, EC 1.3.1.43). Catalysed by cyclohexadieny/prephenate dehydrogenase: tyrC.
L-Arogenate => L-Phenylalanine. L-Arogenate <=> L-Phenylalanine + H2O + CO2 (R00691, EC 4.2.1.51). Catalysed by prephenate dehydratase: pheA.
Indoleglycerol phosphate <=> Indole. Indoleglycerol phosphate <=> Indole + D-Glyceraldehyde 3-phosphate (R02340, EC 4.2.1.20). Catalysed by tryptophan synthase alpha chain: trpA; tryptophan synthase beta chain: trpB.
Indole => L-Tryptophan. L-Serine + Indole <=> L-Tryptophan + H2O (R00674, EC 4.2.1.20). Catalysed by tryptophan synthase alpha chain: trpA; tryptophan synthase beta chain: trpB.

This pathway is Phenylalanine, tyrosine and tryptophan biosynthesis - Brucella vulpis.
KEGG pathway bvl00400
Class: Metabolism > Amino acid metabolism

Modules complete in this genome
Shikimate pathway, phosphoenolpyruvate + erythrose-4P => chorismate (M00022)
Tryptophan biosynthesis, chorismate => tryptophan (M00023)
